Molybdopterin biosynthesis in Singulisphaera acidiphila DSM 18658

Class: Cofactor biosynthesis. Proteins placed by automatic annotation (unreviewed entries).

Member: molybdopterin molybdotransferase (EC 2.10.1.1). Genes: Sinac_0705 (L0D797), Sinac_5382 (L0DL23), Sinac_6558 (L0DP56), Sinac_6917 (L0DQ49)
  adenylyl-molybdopterin + molybdate = Mo-molybdopterin + AMP + H(+) [RHEA:35047]
Member: GTP 3',8-cyclase (EC 4.1.99.22). Genes: moaA (Sinac_3711, L0DGH4)
  GTP + AH2 + S-adenosyl-L-methionine = (8S)-3',8-cyclo-7,8-dihydroguanosine 5'-triphosphate + 5'-deoxyadenosine + L-methionine + A + H(+) [RHEA:49576]
Member: cyclic pyranopterin monophosphate synthase (EC 4.6.1.17). Genes: moaC (Sinac_2665, L0DE90)
  (8S)-3',8-cyclo-7,8-dihydroguanosine 5'-triphosphate = cyclic pyranopterin phosphate + diphosphate [RHEA:49580]
Other members. Genes: Sinac_3308 (L0DFI3), Sinac_3359 (L0DFM8)
